EMBL GEMs Buchnera aphidicola Tuberolachnus salignus BTs: Inorganic Ion Transport and Metabolism
Organism: Buchnera aphidicola Tuberolachnus salignus BTs
5 reactions.
The model file names no subsystems; reactions are grouped by the subsystem or pathway that their identifiers have in BiGG, VMH, KEGG or MetaCyc, so a group may be only a fragment of its pathway.

1. Cobalt II transport via ABC system periplasm I (Cobalt2abcppI)
   ATP [cytosol] + H2O [cytosol] + Co2+ [periplasm] => ADP [cytosol] + Co2+ [cytosol] + H+ [cytosol] + Phosphate [cytosol]

2. Potassium transport out via proton antiport (periplasm) (Kt3pp)
   Potassium [cytosol] + H+ [periplasm] => H+ [cytosol] + Potassium [periplasm]

3. Sodium proton antiporter (H:NA is 1.5) (periplasm) (NAt3_1p5pp)
   2 Sodium [cytosol] + 3 H+ [periplasm] => 3 H+ [cytosol] + 2 Sodium [periplasm]

4. Ammonia reversible transport (periplasm) (NH4tpp)
   Ammonium [periplasm] <=> Ammonium [cytosol]
   Genes: none (spontaneous)

5. Phosphate reversible transport via symport (periplasm) (PIt2rpp)
   H+ [periplasm] + Phosphate [periplasm] <=> H+ [cytosol] + Phosphate [cytosol]